Organism: Clavibacter michiganensis sub sepedonicus ATCC 33113, genome GCF_000069225.1 (Actinomycetota); 4 of 9 orthologous groups of one pathway present.

- PncB, Nicotinate phosphoribosyltransferase (COG1488; EC 6.3.4.21): CMS_RS10410 (WP_012299417.1, 437 aa)
- NadD, Nicotinate mononucleotide adenylyltransferase (COG1057; EC 2.7.7.18): CMS_RS08980 (WP_012299156.1, 200 aa)
- NadE, NAD+ synthase (COG0171; EC 6.3.1.5): CMS_RS07645 (WP_012298910.1, 273 aa)
- PncC, Nicotinamide mononucleotide deamidase (COG1546; EC 3.5.1.42): CMS_RS05955 (WP_012298598.1, 173 aa)
Not found in this genome: NadB (COG0029), NadA (COG0379), NadC (COG0157), NadR (COG1056), NadR3 (COG3172)

Pathway or system: NAD biosynthesis.
